Organism: Gallus gallus

Inferred computationally, by protein orthology, from the curated human pathway; names of forms and residue numbers follow that pathway's proteins.

Steps (the source gives no order):

Step 1. Glypican-1 (GPC1) binds SLIT2
SLIT2 [extracellular region] + GPC1:HSPG [plasma membrane] → SLIT2,SLIT2 cleavage fragments:GPC1:HSPG [plasma membrane]
Where:
  GPC1:HSPG = complex of GPC1, Heparan sulfate N-acetyl-alpha-D-glucosaminide
  Heparan sulfate N-acetyl-alpha-D-glucosaminide = heparan sulfate N-acetyl-alpha-D-glucosaminide polyanion
  SLIT2,SLIT2 cleavage fragments:GPC1:HSPG = complex of SLIT2, GPC1:HSPG
Evidence (PubMed): 15063764, 11375980

Step 2. SLITs bind keratan sulfate
SLIT2,(SLIT3) + Keratan sulfate → SLIT2,(SLIT3):Keratan sulfate
Compartment: extracellular region
Where:
  SLIT2,(SLIT3) = any of SLIT2, SLIT3
  SLIT2,(SLIT3):Keratan sulfate = complex of SLIT2,(SLIT3), Keratan sulfate
Evidence (PubMed): 20375348

Step 3. ROBOs bind keratan sulfate
ROBO2 [plasma membrane] + Keratan sulfate [extracellular region] → ROBO1,ROBO2:Keratan sulfate [plasma membrane]
Where:
  ROBO1,ROBO2:Keratan sulfate = complex of ROBO2, Keratan sulfate
Evidence (PubMed): 20375348

Members (sub-pathways included) (7): DAG1, GPC1, MYO9B, RHOA, ROBO2, SLIT2, SLIT3

Name of the pathway: Signaling by ROBO receptors
Reactome R-GGA-376176

Part of: Axon guidance
Contains the pathways:
- Regulation of expression of SLITs and ROBOs
- SLIT2:ROBO1 increases RHOA activity

Evidence (PubMed): 22399681, 25300136, 23083737, 22772332, 27578174, 21820427, 19741192, 26586761, 18363568